Gluconeogenesis in Serpentinimonas maccroryi

Class: Carbohydrate biosynthesis. Proteins placed by automatic annotation (unreviewed entries).

Member: phosphoenolpyruvate carboxykinase (GTP) (EC 4.1.1.32). Genes: pckA (SMCB_2166, A0A060NZV0)
  oxaloacetate + GTP = phosphoenolpyruvate + GDP + CO2 [RHEA:10388]
Member: pyruvate, water dikinase (EC 2.7.9.2). Genes: ppsA (SMCB_0340, A0A060NSP3)
  pyruvate + ATP + H2O = phosphoenolpyruvate + AMP + phosphate + 2 H(+) [RHEA:11364]
Member: glucose-6-phosphate isomerase (EC 5.3.1.9). Genes: pgi (SMCB_1043, A0A060NL75)
  alpha-D-glucose 6-phosphate = beta-D-fructose 6-phosphate [RHEA:11816]
Member: triose-phosphate isomerase (EC 5.3.1.1). Genes: tpiA (SMCB_1308, A0A060NLV0)
  D-glyceraldehyde 3-phosphate = dihydroxyacetone phosphate [RHEA:18585]
